A pathway in Sus scrofa.

Interactions (the order is not curated; it follows the arrows of the diagram):
1. PPRC1 leads to NRF1
2. cAMP leads to PKA
3. PKA leads to CREB1
4. CREB1 leads to PPARGC1A
5. PPARGC1A leads to NRF1
6. PPARGC1A leads to GABPA
7. PPARGC1A leads to GABPB1
8. PPARGC1A leads to ESRRA
9. PPARGC1B leads to NRF1
10. TFB1M -- TFAM
11. TFAM -- TFB2M
12. TFAM -- POLRMT
13. Ca²⁺ leads to CAMK4
14. Ca²⁺ leads to PPP3CA
15. CAMK4 leads to CREB1
16. PPP3CA leads to PPARGC1A
17. MYEF2 leads to PPARGC1A

Also drawn, without a connecting line: HCFC1; MTERF3; SP1; cGMP

Genes and proteins (19): TFAM, HCFC1, TFB1M, TFB2M, PPRC1, MTERF3, MTERF1, GABPA, POLRMT, ESRRA, NRF1, GABPB1, SP1, PPARGC1A, PPARGC1B, MYEF2, CAMK4, CREB1, PPP3CA

Metabolites: cGMP (PubChem-compound 24316), cAMP (HMDB0000058), Ca²⁺ (PubChem-compound 271)

This is the pathway: Mitochondrial gene expression
Organism: Sus scrofa. WikiPathways WP391.
This pathway was inferred from Homo sapiens pathway WP391.gpml (WP391_r139885) with a 94.0% conversion rate.
Classified as: mitochondrial transcription pathway

Numerous nuclear-encoded genes co-ordinate the expression of genes encoded on the mitochondrial genome.

References:
- Scarpulla RC (2008) Transcriptional paradigms in mammalian mitochondrial biogenesis and function. Physiol Rev. PMID 18391175